Organism: Carica papaya
Source: MapMan bin assignment (PLAZA 5.0)

Doa10 E3 ligase complex (3):
Cpa.g.sc200.25, Cpa.g.sc25.198, Cpa.g.sc9.71

MapMan bin: Protein homeostasis > ubiquitin-proteasome system > N-degron pathways > Ac/N-degron pathway
Identifier: 19.2.1.1
Parent bin: Protein homeostasis > ubiquitin-proteasome system > N-degron pathways
Child terms with annotated genes: Protein homeostasis > ubiquitin-proteasome system > N-degron pathways > Ac/N-degron pathway > Doa10 E3 ubiquitin ligase complex (3)
